Organism: Shewanella bicestrii. Proteins placed by automatic annotation (unreviewed entries).

Sub-pathway: D-ribose 5-phosphate from beta-D-ribopyranose
Step 2 of 2: ribokinase (EC 2.7.1.15). Genes: rbsK (CF168_03410, A0A220UIH8)
  D-ribose + ATP = D-ribose 5-phosphate + ADP + H(+) [RHEA:13697]

Pathway: D-ribose degradation (carbohydrate metabolism) in Shewanella bicestrii.
